Pentose and glucuronate interconversion in Alkalibacterium pelagium

Class: Carbohydrate metabolism. Proteins placed by automatic annotation (unreviewed entries).

Member: mannonate dehydratase (EC 4.2.1.8). Genes: uxuA (SAMN04488099_10366, A0A1H7HHX4)
  D-mannonate = 2-dehydro-3-deoxy-D-gluconate + H2O [RHEA:20097]
Member: glucuronate isomerase (EC 5.3.1.12). Genes: uxaC (SAMN04488099_10585, A0A1H7J5J0)
  aldehydo-D-galacturonate = keto-D-tagaturonate [RHEA:27702]
  D-glucuronate = D-fructuronate [RHEA:13049]
